Lipoprotein biosynthesis (diacylglyceryl transfer) in Tabrizicola oligotrophica

Class: Protein modification. Proteins placed by automatic annotation (unreviewed entries).

Member: phosphatidylglycerol--prolipoprotein diacylglyceryl transferase (EC 2.5.1.145). Genes: lgt (G4Z14_10620, A0A6M0QTH2)
  L-cysteinyl-[prolipoprotein] + a 1,2-diacyl-sn-glycero-3-phospho-(1'-sn-glycerol) = an S-1,2-diacyl-sn-glyceryl-L-cysteinyl-[prolipoprotein] + sn-glycerol 1-phosphate + H(+) [RHEA:56712]
